Pathway: Atrazine degradation - Blastochloris viridis
KEGG pathway bvr00791
Organism: Blastochloris viridis (Prokaryotes > Bacteria > Alphaproteobacteria > Blastochloris)
Genes are placed on KEGG's reference pathway by orthology. The organism may not use every step.
Class: Metabolism > Xenobiotics biodegradation and metabolism

[Reactions]
- Urea => Urea-1-carboxylate. ATP + Urea + HCO3- <=> ADP + Orthophosphate + Urea-1-carboxylate (R00774, EC 6.3.4.6). Catalysed by urea/guanidine carboxylase: BVIR_3168.
- Urea-1-carboxylate => CO2. Urea-1-carboxylate + H2O <=> 2 CO2 + 2 Ammonia (R00005, EC 3.5.1.54). Catalysed by allophanate hydrolase: BVIR_3167.
- ATP + Guanidine + HCO3- <=> ADP + Orthophosphate + Carboxyguanidine (R13626, EC 6.3.4.26). Catalysed by urea/guanidine carboxylase: BVIR_3168.
- Carboxyguanidine + H2O <=> Urea-1-carboxylate + Ammonia (R13628, EC 3.5.1.140). Catalysed by carboxyguanidine deiminase: BVIR_3170; carboxyguanidine deiminase: BVIR_3169.
